Lipoprotein biosynthesis (N-acyl transfer) in Ancrocorticia populi

Class: Protein modification. Proteins placed by automatic annotation (unreviewed entries).

Member: apolipoprotein N-acyltransferase (EC 2.3.1.269). Genes: lnt (DD236_05745, A0A2V1K4Y4)
  N-terminal S-1,2-diacyl-sn-glyceryl-L-cysteinyl-[lipoprotein] + a glycerophospholipid = N-acyl-S-1,2-diacyl-sn-glyceryl-L-cysteinyl-[lipoprotein] + a 2-acyl-sn-glycero-3-phospholipid + H(+) [RHEA:48228]
